Dimethylallyl diphosphate biosynthesis in Arcticibacterium luteifluviistationis

Class: Isoprenoid biosynthesis. Proteins placed by automatic annotation (unreviewed entries).

Other members. Genes: DJ013_18165 (A0A2Z4GG11)
